Nucleotide salvage

Organism: Schizosaccharomyces pombe
Source: Reactome R-SPO-8956321; GO: nucleotide salvage (GO:0043173)

Inferred computationally, by protein orthology, from the curated human pathway; names of forms and residue numbers follow that pathway's proteins.

References, PMID: 4620886

Part of: Nucleotide metabolism
Sub-pathways:
- Purine salvage
- Pyrimidine salvage

Participating genes (sub-pathways included) (7): SPAC1805.16c, SPCC1020.07, ada1, ado1, apt1, pcd1, urk1